# Arginine biosynthesis - Thauera aromatica
KEGG pathway tak00220
Organism: Thauera aromatica (Prokaryotes > Bacteria > Betaproteobacteria > Thauera)
Projected from a reference pathway through KEGG orthologs, so not all of it need apply to this organism.
Only part of this genome's gene assignments is listed here.
Class: Metabolism > Amino acid metabolism

## Reactions
* N-Acetyl-L-glutamate => N-Acetyl-L-glutamate 5-phosphate. ATP + N-Acetyl-L-glutamate <=> ADP + N-Acetyl-L-glutamate 5-phosphate (R02649, EC 2.7.2.8). Catalysed by acetylglutamate kinase: Tharo_1548.
* N-Acetyl-L-glutamate 5-semialdehyde => N-Acetylornithine. N-Acetylornithine + 2-Oxoglutarate <=> N-Acetyl-L-glutamate 5-semialdehyde + L-Glutamate (R02283, EC 2.6.1.11). Catalysed by acetylornithine/N-succinyldiaminopimelate aminotransferase: Tharo_1689.
* L-Glutamine => Carbamoyl phosphate. 2 ATP + L-Glutamine + HCO3- + H2O <=> 2 ADP + Orthophosphate + L-Glutamate + Carbamoyl phosphate (R00575, EC 6.3.5.5). Catalysed by carbamoyl-phosphate synthase large subunit: Tharo_1893; carbamoyl-phosphate synthase small subunit: Tharo_1892.
* Carbamoyl phosphate => L-Citrulline. Carbamoyl phosphate + L-Ornithine <=> Orthophosphate + L-Citrulline (R01398, EC 2.1.3.3). Catalysed by ornithine carbamoyltransferase: Tharo_1690.
* L-Glutamate <=> Ammonia. L-Glutamate + NADP+ + H2O <=> 2-Oxoglutarate + Ammonia + NADPH + H+ (R00248, EC 1.4.1.4). Catalysed by glutamate dehydrogenase (NADP+): Tharo_3302.
* L-Glutamine => Ammonia. L-Glutamine + H2O <=> L-Glutamate + Ammonia (R00256, EC 6.3.5.5). Catalysed by carbamoyl-phosphate synthase large subunit: Tharo_1893; carbamoyl-phosphate synthase small subunit: Tharo_1892.
* 2-Oxoglutarate => L-Glutamate. L-Alanine + 2-Oxoglutarate <=> Pyruvate + L-Glutamate (R00258, EC 2.6.1.2). Catalysed by alanine-synthesizing transaminase: Tharo_1780.

## Modules complete in this genome
* Ornithine biosynthesis, glutamate => ornithine (M00028)
